One subsystem of EMBL GEMs Treponema pallidum subsp pallidum str Sea 81 4, a genome-scale metabolic model of Treponema pallidum subsp pallidum str Sea 81 4: 59 reactions and 1 gene.
The model file names no subsystems; reactions are grouped by the subsystem or pathway that their identifiers have in BiGG, VMH, KEGG or MetaCyc, so a group may be only a fragment of its pathway.

1. LalaDgluMdap (tripeptide) transport via diffusion (extracellular to periplasm)
   L-alanine-D-glutamate-meso-2,6-diaminoheptanedioate [extracellular space] ⇌ L-alanine-D-glutamate-meso-2,6-diaminoheptanedioate [periplasm]

2. 4-hydroxy-benzyl alcohol transport via diffusion (extracellular to periplasm)
   4-Hydroxy-benzyl alcohol [extracellular space] ⇌ 4-Hydroxy-benzyl alcohol [periplasm]
   Genes: WP_010881741.1

3. Acetate transport via diffusion (extracellular to periplasm)
   Acetate [extracellular space] ⇌ Acetate [periplasm]
   Genes: WP_010881741.1

4. D-alanyl-D-alanine (DalaDala) transport via diffusion (extracellular to periplasm)
   D-Alanyl-D-alanine [extracellular space] ⇌ D-Alanyl-D-alanine [periplasm]

5. GlcNAc-anhMurNAc transport via diffusion (extracellular to periplasm)
   N-Acetyl-D-glucosamine(anhydrous)N-Acetylmuramic acid [extracellular space] ⇌ N-Acetyl-D-glucosamine(anhydrous)N-Acetylmuramic acid [periplasm]

6. L-aspartate transport via diffusion (extracellular to periplasm)
   L-Aspartate [extracellular space] ⇌ L-Aspartate [periplasm]

7. Butyrate transport via diffusion (extracellular to periplasm)
   Butyrate (n-C4:0) [extracellular space] ⇌ Butyrate (n-C4:0) [periplasm]
   Genes: WP_010881741.1

8. Calcium (Ca+2) transport via diffusion (extracellular to periplasm), EC 3.6.3.8
   Calcium [extracellular space] ⇌ Calcium [periplasm]
   Genes: WP_010881741.1

9. Choline transport via diffusion (extracellular to periplasm)
   Choline [extracellular space] ⇌ Choline [periplasm]

10. Chloride (Cl-1) transport via diffusion (extracellular to periplasm)
   Chloride [extracellular space] ⇌ Chloride [periplasm]
   Genes: WP_010881741.1

11. CO2 transport via diffusion (extracellular to periplasm)
   CO2 [extracellular space] ⇌ CO2 [periplasm]
   Genes: WP_010881741.1

12. Cobalt (Co+2) transport via diffusion (extracellular to periplasm)
   Co2+ [extracellular space] ⇌ Co2+ [periplasm]
   Genes: WP_010881741.1

13. Copper (Cu+2) transport via diffusion (extracellular to periplasm)
   Cu2+ [extracellular space] ⇌ Cu2+ [periplasm]
   Genes: WP_010881741.1

14. Ethanolamine transport via diffusion (extracellular)
   Ethanolamine [extracellular space] ⇌ Ethanolamine [periplasm]

15. Ethanol transport via diffusion (extracellular to periplasm)
   Ethanol [extracellular space] ⇌ Ethanol [periplasm]
   Genes: WP_010881741.1

16. Iron (II) transport via diffusion (extracellular to periplasm)
   Fe2+ [extracellular space] ⇌ Fe2+ [periplasm]
   Genes: WP_010881741.1

17. Iron (III) transport via diffusion (extracellular to periplasm)
   Fe3+ [extracellular space] ⇌ Fe3+ [periplasm]
   Genes: WP_010881741.1

18. Formate transport via diffusion (extracellular to periplasm)
   Formate [extracellular space] ⇌ Formate [periplasm]
   Genes: WP_010881741.1

19. Glycero-3-phosphocholine transport via diffusion (extracellular to periplasm)
   Sn-Glycero-3-phosphocholine [extracellular space] ⇌ Sn-Glycero-3-phosphocholine [periplasm]

20. Glycero-3-phosphoethanolamine transport via diffusion (extracellular to periplasm)
   Sn-Glycero-3-phosphoethanolamine [extracellular space] ⇌ Sn-Glycero-3-phosphoethanolamine [periplasm]

21. Glycerophoglycerol transport via diffusion (extracellular to periplasm)
   Glycerophosphoglycerol [extracellular space] ⇌ Glycerophosphoglycerol [periplasm]

22. Glycero-3-phospho-1-inositol transport via diffusion (extracellular to periplasm)
   Sn-Glycero-3-phospho-1-inositol [extracellular space] ⇌ Sn-Glycero-3-phospho-1-inositol [periplasm]

23. Glycerophosphserine transport via diffusion (extracellular to periplasm)
   Glycerophosphoserine [extracellular space] ⇌ Glycerophosphoserine [periplasm]

24. D-galactose transport via diffusion (extracellular to periplasm)
   D-Galactose [extracellular space] ⇌ D-Galactose [periplasm]

25. Glucose transport via diffusion (extracellular to periplasm)
   D-Glucose [extracellular space] ⇌ D-Glucose [periplasm]

26. D-glucuronat transport via diffusion (extracellular to periplasm)
   D-Glucuronate [extracellular space] ⇌ D-Glucuronate [periplasm]
   Genes: WP_010881741.1

27. Glycerol-3-phosphate transport via diffusion (extracellular to periplasm)
   Glycerol 3-phosphate [extracellular space] ⇌ Glycerol 3-phosphate [periplasm]

28. Glycerol transport via diffusion (extracellular to periplasm)
   Glycerol [extracellular space] ⇌ Glycerol [periplasm]
   Genes: WP_010881741.1

29. H2O transport via diffusion (extracellular to periplasm)
   H2O [extracellular space] ⇌ H2O [periplasm]
   Genes: WP_010881741.1 (can also be spontaneous)

30. H2s transport via diffusion (extracellular to periplasm)
   Hydrogen sulfide [extracellular space] ⇌ Hydrogen sulfide [periplasm]

31. Hydrogen transport via diffusion (extracellular to periplasm)
   H2 [extracellular space] ⇌ H2 [periplasm]
   Genes: WP_010881741.1

32. L-histidine transport via diffusion (extracellular to periplasm)
   L-Histidine [extracellular space] ⇌ L-Histidine [periplasm]

33. Proton transport via diffusion (extracellular to periplasm)
   H+ [extracellular space] ⇌ H+ [periplasm]
   Genes: WP_010881741.1

34. Hypoxanthine transport via diffusion (extracellular to periplasm)
   Hypoxanthine [extracellular space] ⇌ Hypoxanthine [periplasm]
   Genes: WP_010881741.1

35. L-isoleucine transport via diffusion (extracellular to periplasm)
   L-Isoleucine [extracellular space] ⇌ L-Isoleucine [periplasm]
   Genes: WP_010881741.1

36. Inositol transport via diffusion (extracellular to periplasm)
   Myo-Inositol [extracellular space] ⇌ Myo-Inositol [periplasm]

37. Potassium transport via diffusion (extracellular to periplasm)
   Potassium [extracellular space] ⇌ Potassium [periplasm]
   Genes: WP_010881741.1

38. L-leucine transport via diffusion (extracellular to periplasm)
   L-Leucine [extracellular space] ⇌ L-Leucine [periplasm]
   Genes: WP_010881741.1

39. L-lysine transport via diffusion (extracellular to periplasm)
   L-Lysine [extracellular space] ⇌ L-Lysine [periplasm]
   Genes: WP_010881741.1

40. Methanol transport via diffusion (extracellular to periplasm)
   Methanol [extracellular space] ⇌ Methanol [periplasm]
   Genes: WP_010881741.1

41. L-methionine transport via diffusion (extracellular to periplasm)
   L-Methionine [extracellular space] ⇌ L-Methionine [periplasm]

42. Magnesium (Mg+2) transport via diffusion (extracellular to periplasm)
   Magnesium [extracellular space] ⇌ Magnesium [periplasm]
   Genes: WP_010881741.1

43. Sodium transport via diffusion (extracellular to periplasm)
   Sodium [extracellular space] ⇌ Sodium [periplasm]
   Genes: WP_010881741.1

44. Ammonia transport via diffusion (extracellular to periplasm)
   Ammonium [extracellular space] ⇌ Ammonium [periplasm]
   Genes: WP_010881741.1 (can also be spontaneous)

45. Nickel transport via diffusion (extracellular to periplasm)
   Nickel [extracellular space] ⇌ Nickel [periplasm]
   Genes: WP_010881741.1

46. Nitrite transport via diffusion (extracellular to periplasm)
   Nitrite [extracellular space] ⇌ Nitrite [periplasm]
   Genes: WP_010881741.1

47. Nitrate transport via diffusion (extracellular to periplasm)
   Nitrate [extracellular space] ⇌ Nitrate [periplasm]
   Genes: WP_010881741.1

48. L-phenylalanine transport via diffusion (extracellular to periplasm)
   L-Phenylalanine [extracellular space] ⇌ L-Phenylalanine [periplasm]

49. Phosphate transport via diffusion (extracellular to periplasm)
   Phosphate [extracellular space] ⇌ Phosphate [periplasm]
   Genes: WP_010881741.1

50. Propionate transport via diffusion
   Propionate (n-C3:0) [extracellular space] ⇌ Propionate (n-C3:0) [periplasm]
   Genes: WP_010881741.1

51. Pyruvate transport via diffusion (extracellular to periplasm)
   Pyruvate [extracellular space] ⇌ Pyruvate [periplasm]
   Genes: WP_010881741.1

52. Ribose transport via diffusion (extracellular to periplasm)
   D-Ribose [extracellular space] ⇌ D-Ribose [periplasm]

53. L-serine transport via diffusion (extracellular to periplasm)
   L-Serine [extracellular space] ⇌ L-Serine [periplasm]

54. Sulfite transport via diffusion (extracellular to periplasm)
   Sulfite [extracellular space] ⇌ Sulfite [periplasm]
   Genes: WP_010881741.1

55. Sulfate transport via diffusion (extracellular to periplasm)
   Sulfate [extracellular space] ⇌ Sulfate [periplasm]
   Genes: WP_010881741.1

56. Thiosulfate transport via diffusion (extracellular to periplasm)
   Thiosulfate [extracellular space] ⇌ Thiosulfate [periplasm]
   Genes: WP_010881741.1

57. Phopho-L-tyrosine transport via diffusion (extracellular to periplasm)
   Phosphotyrosine [extracellular space] ⇌ Phosphotyrosine [periplasm]

58. L-valine transport via diffusion (extracellular to periplasm)
   L-Valine [extracellular space] ⇌ L-Valine [periplasm]
   Genes: WP_010881741.1

59. Zinc (Zn+2) transport via diffusion (extracellular to periplasm)
   Zinc [extracellular space] ⇌ Zinc [periplasm]
   Genes: WP_010881741.1

Subsystem: Transport, Outer Membrane Porin